MapMan bin: External stimuli response > pathogen > effector-triggered immunity (ETI) network > EDS1-PAD4/SAG101 signalling heterodimers > component EDS1
Species: Solanum lycopersicum
Database: MapMan bin assignment (PLAZA 5.0)
Identifier: 26.9.2.4.1
Parent bin: External stimuli response > pathogen > effector-triggered immunity (ETI) network > EDS1-PAD4/SAG101 signalling heterodimers

Genes assigned to this bin (1):
- EDS1 (protein EDS1)
